L-leucine biosynthesis in Liquorilactobacillus mali KCTC 3596 = DSM 20444

Class: Amino-acid biosynthesis. Proteins placed by automatic annotation (unreviewed entries).

Sub-pathway: L-leucine from 3-methyl-2-oxobutanoate
Step 2 of 4: 3-isopropylmalate dehydratase (EC 4.2.1.33). Genes: leuD (FD00_GL000731, J1F047), leuC (FD00_GL000730, A0A0R2E4P9)
  (2R,3S)-3-isopropylmalate = (2S)-2-isopropylmalate [RHEA:32287]
Step 3 of 4: 3-isopropylmalate dehydrogenase (EC 1.1.1.85). Genes: leuB (FD00_GL000729, J1F020)
  (2R,3S)-3-isopropylmalate + NAD(+) = 4-methyl-2-oxopentanoate + CO2 + NADH [RHEA:32271]
Step 4 of 4: branched-chain-amino-acid transaminase (EC 2.6.1.42). Genes: FD00_GL001352 (J1F109)
  L-isoleucine + 2-oxoglutarate = (S)-3-methyl-2-oxopentanoate + L-glutamate [RHEA:24801]
  L-valine + 2-oxoglutarate = 3-methyl-2-oxobutanoate + L-glutamate [RHEA:24813]
  L-leucine + 2-oxoglutarate = 4-methyl-2-oxopentanoate + L-glutamate [RHEA:18321]
